Pathway: Vitamin B6 metabolism - Anaplasma platys
KEGG pathway aplt00750
Organism: Anaplasma platys (Prokaryotes > Bacteria > Alphaproteobacteria > Anaplasma)
The steps and any description are KEGG's general ones. This genome's genes are matched to them by orthology.
Class: Metabolism > Metabolism of cofactors and vitamins

Reactions
- 3-Amino-2-oxopropyl phosphate => Pyridoxine phosphate. 3-Amino-2-oxopropyl phosphate + 1-Deoxy-D-xylulose 5-phosphate <=> Pyridoxine phosphate + Orthophosphate + 2 H2O (R05838, EC 2.6.99.2). Catalysed by pyridoxine 5-phosphate synthase: pdxJ (ANPL_02040).
- Pyridoxine phosphate => Pyridoxal phosphate. Pyridoxine phosphate + Oxygen <=> Hydrogen peroxide + Pyridoxal phosphate (R00278, EC 1.4.3.5). Catalysed by pyridoxamine 5'-phosphate oxidase: pdxH (ANPL_03620).
- Pyridoxine <=> Pyridoxal. Pyridoxine + Oxygen <=> Pyridoxal + Hydrogen peroxide (R01711, EC 1.4.3.5). Catalysed by pyridoxamine 5'-phosphate oxidase: pdxH.
- Pyridoxamine phosphate => Pyridoxal phosphate. Pyridoxamine phosphate + H2O + Oxygen <=> Pyridoxal phosphate + Ammonia + Hydrogen peroxide (R00277, EC 1.4.3.5). Catalysed by pyridoxamine 5'-phosphate oxidase: pdxH.
- Pyridoxamine <=> Pyridoxal. Pyridoxamine + H2O + Oxygen <=> Pyridoxal + Ammonia + Hydrogen peroxide (R01710, EC 1.4.3.5). Catalysed by pyridoxamine 5'-phosphate oxidase: pdxH.
